Fatty acid degradation - Pseudomonas donghuensis
KEGG pathway pdw00071
Organism: Pseudomonas donghuensis (Prokaryotes > Bacteria > other Gammaproteobacteria > Pseudomonas)
Projected from a reference pathway through KEGG orthologs, so not all of it need apply to this organism.
Class: Metabolism > Lipid metabolism

beta-Oxidation (module M00087, complete in this genome):
(1) Palmitoyl-CoA => trans-Hexadec-2-enoyl-CoA. Palmitoyl-CoA + FAD <=> trans-Hexadec-2-enoyl-CoA + FADH2 (R01279, EC 1.3.8.7, 1.3.99.-). Catalysed by acyl-CoA dehydrogenase: BV82_1204, BV82_5124; acyl-CoA dehydrogenase: BV82_4079.
(2) trans-Hexadec-2-enoyl-CoA <=> (S)-3-Hydroxyhexadecanoyl-CoA. (S)-3-Hydroxyhexadecanoyl-CoA <=> trans-Hexadec-2-enoyl-CoA + H2O (R04738, EC 4.2.1.17). Catalysed by enoyl-CoA hydratase: BV82_5061, BV82_1127; 3-hydroxyacyl-CoA dehydrogenase / enoyl-CoA hydratase / 3-hydroxybutyryl-CoA epimerase / enoyl-CoA isomerase: fadB (BV82_3910).
(3) (S)-3-Hydroxyhexadecanoyl-CoA <=> 3-Oxopalmitoyl-CoA. (S)-3-Hydroxyhexadecanoyl-CoA + NAD+ <=> 3-Oxopalmitoyl-CoA + NADH + H+ (R04737, EC 1.1.1.35). Catalysed by 3-hydroxyacyl-CoA dehydrogenase / enoyl-CoA hydratase / 3-hydroxybutyryl-CoA epimerase / enoyl-CoA isomerase: fadB.
(4) 3-Oxopalmitoyl-CoA <=> Tetradecanoyl-CoA + Acetyl-CoA. Tetradecanoyl-CoA + Acetyl-CoA <=> CoA + 3-Oxopalmitoyl-CoA (R03991, EC 2.3.1.16). Catalysed by acetyl-CoA acyltransferase: fadA (BV82_3909).
(5) Tetradecanoyl-CoA => trans-Tetradec-2-enoyl-CoA. Tetradecanoyl-CoA + FAD <=> trans-Tetradec-2-enoyl-CoA + FADH2 (R03990, EC 1.3.8.7, 1.3.99.-). Catalysed by acyl-CoA dehydrogenase: BV82_1204, BV82_5124; acyl-CoA dehydrogenase: BV82_4079.
(6) trans-Tetradec-2-enoyl-CoA <=> (S)-3-Hydroxytetradecanoyl-CoA. (S)-3-Hydroxytetradecanoyl-CoA <=> trans-Tetradec-2-enoyl-CoA + H2O (R04740, EC 4.2.1.17). Catalysed by enoyl-CoA hydratase: BV82_5061, BV82_1127; 3-hydroxyacyl-CoA dehydrogenase / enoyl-CoA hydratase / 3-hydroxybutyryl-CoA epimerase / enoyl-CoA isomerase: fadB.
(7) (S)-3-Hydroxytetradecanoyl-CoA <=> 3-Oxotetradecanoyl-CoA. (S)-3-Hydroxytetradecanoyl-CoA + NAD+ <=> 3-Oxotetradecanoyl-CoA + NADH (R04739, EC 1.1.1.35). Catalysed by 3-hydroxyacyl-CoA dehydrogenase / enoyl-CoA hydratase / 3-hydroxybutyryl-CoA epimerase / enoyl-CoA isomerase: fadB.
(8) 3-Oxotetradecanoyl-CoA <=> Lauroyl-CoA + Acetyl-CoA. Lauroyl-CoA + Acetyl-CoA <=> CoA + 3-Oxotetradecanoyl-CoA (R03858, EC 2.3.1.16). Catalysed by acetyl-CoA acyltransferase: fadA.
(9) Lauroyl-CoA => 2-trans-Dodecenoyl-CoA. Lauroyl-CoA + FAD <=> 2-trans-Dodecenoyl-CoA + FADH2 (R03857, EC 1.3.8.7, 1.3.99.-). Catalysed by acyl-CoA dehydrogenase: BV82_1204, BV82_5124; acyl-CoA dehydrogenase: BV82_4079.
(10) 2-trans-Dodecenoyl-CoA <=> (S)-3-Hydroxydodecanoyl-CoA. (S)-3-Hydroxydodecanoyl-CoA <=> 2-trans-Dodecenoyl-CoA + H2O (R04170, EC 4.2.1.17). Catalysed by enoyl-CoA hydratase: BV82_5061, BV82_1127; 3-hydroxyacyl-CoA dehydrogenase / enoyl-CoA hydratase / 3-hydroxybutyryl-CoA epimerase / enoyl-CoA isomerase: fadB.
(11) (S)-3-Hydroxydodecanoyl-CoA <=> 3-Oxododecanoyl-CoA. (S)-3-Hydroxydodecanoyl-CoA + NAD+ <=> 3-Oxododecanoyl-CoA + NADH + H+ (R04741, EC 1.1.1.35). Catalysed by 3-hydroxyacyl-CoA dehydrogenase / enoyl-CoA hydratase / 3-hydroxybutyryl-CoA epimerase / enoyl-CoA isomerase: fadB.
(12) 3-Oxododecanoyl-CoA <=> Decanoyl-CoA + Acetyl-CoA. Decanoyl-CoA + Acetyl-CoA <=> CoA + 3-Oxododecanoyl-CoA (R04742, EC 2.3.1.16). Catalysed by acetyl-CoA acyltransferase: fadA.
(13) Decanoyl-CoA => trans-Dec-2-enoyl-CoA. Decanoyl-CoA + FAD <=> trans-Dec-2-enoyl-CoA + FADH2 (R04754, EC 1.3.8.7, 1.3.99.-). Catalysed by acyl-CoA dehydrogenase: BV82_1204, BV82_5124; acyl-CoA dehydrogenase: BV82_4079.
(14) trans-Dec-2-enoyl-CoA <=> (S)-Hydroxydecanoyl-CoA. (S)-Hydroxydecanoyl-CoA <=> trans-Dec-2-enoyl-CoA + H2O (R04744, EC 4.2.1.17). Catalysed by enoyl-CoA hydratase: BV82_5061, BV82_1127; 3-hydroxyacyl-CoA dehydrogenase / enoyl-CoA hydratase / 3-hydroxybutyryl-CoA epimerase / enoyl-CoA isomerase: fadB.
(15) (S)-Hydroxydecanoyl-CoA <=> 3-Oxodecanoyl-CoA. Reaction R04743. No gene is listed for this step.
(16) 3-Oxodecanoyl-CoA <=> Octanoyl-CoA + Acetyl-CoA. Octanoyl-CoA + Acetyl-CoA <=> CoA + 3-Oxodecanoyl-CoA (R03778, EC 2.3.1.16). Catalysed by acetyl-CoA acyltransferase: fadA.
(17) Octanoyl-CoA => trans-Oct-2-enoyl-CoA. Octanoyl-CoA + FAD <=> trans-Oct-2-enoyl-CoA + FADH2 (R03777, EC 1.3.8.7, 1.3.99.-). Catalysed by acyl-CoA dehydrogenase: BV82_1204, BV82_5124; acyl-CoA dehydrogenase: BV82_4079.
(18) trans-Oct-2-enoyl-CoA <=> (S)-3-Hydroxyoctanoyl-CoA. (S)-3-Hydroxyoctanoyl-CoA <=> trans-Oct-2-enoyl-CoA + H2O (R04746, EC 4.2.1.17). Catalysed by enoyl-CoA hydratase: BV82_5061, BV82_1127; 3-hydroxyacyl-CoA dehydrogenase / enoyl-CoA hydratase / 3-hydroxybutyryl-CoA epimerase / enoyl-CoA isomerase: fadB.
(19) (S)-3-Hydroxyoctanoyl-CoA <=> 3-Oxooctanoyl-CoA. (S)-3-Hydroxyoctanoyl-CoA + NAD+ <=> 3-Oxooctanoyl-CoA + NADH + H+ (R04745, EC 1.1.1.35). Catalysed by 3-hydroxyacyl-CoA dehydrogenase / enoyl-CoA hydratase / 3-hydroxybutyryl-CoA epimerase / enoyl-CoA isomerase: fadB.
(20) 3-Oxooctanoyl-CoA <=> Hexanoyl-CoA + Acetyl-CoA. Hexanoyl-CoA + Acetyl-CoA <=> CoA + 3-Oxooctanoyl-CoA (R04747, EC 2.3.1.16). Catalysed by acetyl-CoA acyltransferase: fadA.
(21) Hexanoyl-CoA => trans-Hex-2-enoyl-CoA. Hexanoyl-CoA + FAD <=> trans-Hex-2-enoyl-CoA + FADH2 (R04751, EC 1.3.8.1, 1.3.8.7, 1.3.99.-). Catalysed by butyryl-CoA dehydrogenase: BV82_1126; acyl-CoA dehydrogenase: BV82_1204, BV82_5124; acyl-CoA dehydrogenase: BV82_4079.
(22) trans-Hex-2-enoyl-CoA <=> (S)-Hydroxyhexanoyl-CoA. (S)-Hydroxyhexanoyl-CoA <=> trans-Hex-2-enoyl-CoA + H2O (R04749, EC 4.2.1.17). Catalysed by enoyl-CoA hydratase: BV82_5061, BV82_1127; 3-hydroxyacyl-CoA dehydrogenase / enoyl-CoA hydratase / 3-hydroxybutyryl-CoA epimerase / enoyl-CoA isomerase: fadB.
(23) (S)-Hydroxyhexanoyl-CoA <=> 3-Oxohexanoyl-CoA. (S)-Hydroxyhexanoyl-CoA + NAD+ <=> 3-Oxohexanoyl-CoA + NADH + H+ (R04748, EC 1.1.1.35). Catalysed by 3-hydroxyacyl-CoA dehydrogenase / enoyl-CoA hydratase / 3-hydroxybutyryl-CoA epimerase / enoyl-CoA isomerase: fadB.
(24) 3-Oxohexanoyl-CoA <=> Butanoyl-CoA + Acetyl-CoA. Acetyl-CoA + Butanoyl-CoA <=> CoA + 3-Oxohexanoyl-CoA (R01177, EC 2.3.1.16, 2.3.1.9). Catalysed by acetyl-CoA C-acetyltransferase: BV82_2900, BV82_1125, BV82_3193, BV82_2012, BV82_4840; acetyl-CoA acyltransferase: fadA.
(25) Butanoyl-CoA => Crotonoyl-CoA. Butanoyl-CoA + FAD <=> FADH2 + Crotonoyl-CoA (R01175, EC 1.3.8.1, 1.3.8.7, 1.3.99.-). Catalysed by butyryl-CoA dehydrogenase: BV82_1126; acyl-CoA dehydrogenase: BV82_1204, BV82_5124; acyl-CoA dehydrogenase: BV82_4079.
(26) Crotonoyl-CoA <=> (S)-3-Hydroxybutanoyl-CoA. (S)-3-Hydroxybutanoyl-CoA <=> Crotonoyl-CoA + H2O (R03026, EC 4.2.1.17). Catalysed by enoyl-CoA hydratase: BV82_5061, BV82_1127; 3-hydroxyacyl-CoA dehydrogenase / enoyl-CoA hydratase / 3-hydroxybutyryl-CoA epimerase / enoyl-CoA isomerase: fadB.
(27) (S)-3-Hydroxybutanoyl-CoA <=> Acetoacetyl-CoA. (S)-3-Hydroxybutanoyl-CoA + NAD+ <=> Acetoacetyl-CoA + NADH + H+ (R01975, EC 1.1.1.35). Catalysed by 3-hydroxyacyl-CoA dehydrogenase / enoyl-CoA hydratase / 3-hydroxybutyryl-CoA epimerase / enoyl-CoA isomerase: fadB.
(28) Acetoacetyl-CoA <=> Acetyl-CoA. 2 Acetyl-CoA <=> CoA + Acetoacetyl-CoA (R00238, EC 2.3.1.16, 2.3.1.9). Catalysed by acetyl-CoA C-acetyltransferase: BV82_2900, BV82_1125, BV82_3193, BV82_2012, BV82_4840; acetyl-CoA acyltransferase: fadA.

Further reactions:
  Hexadecanoic acid <=> Palmitoyl-CoA. ATP + Hexadecanoic acid + CoA <=> AMP + Palmitoyl-CoA + Diphosphate (R01280, EC 6.2.1.3). Catalysed by long-chain-fatty-acid---CoA ligase: fadD2 (BV82_0721), fadD1 (BV82_0722).
  (S)-3-Hydroxybutanoyl-CoA <=> (R)-3-Hydroxybutanoyl-CoA (R03276, EC 5.1.2.3). Catalysed by 3-hydroxyacyl-CoA dehydrogenase / enoyl-CoA hydratase / 3-hydroxybutyryl-CoA epimerase / enoyl-CoA isomerase: fadB.
  Glutaryl-CoA => Crotonoyl-CoA. Glutaryl-CoA + FAD <=> FADH2 + Crotonoyl-CoA + CO2 (R02487, EC 1.3.8.6). Catalysed by glutaryl-CoA dehydrogenase: BV82_2403.
  cis,cis-3,6-Dodecadienoyl-CoA <=> trans,cis-Lauro-2,6-dienoyl-CoA (R04756, EC 5.3.3.8). Catalysed by 3-hydroxyacyl-CoA dehydrogenase / enoyl-CoA hydratase / 3-hydroxybutyryl-CoA epimerase / enoyl-CoA isomerase: fadB.
  Primary alcohol <=> Aldehyde. Primary alcohol + NAD+ <=> Aldehyde + NADH + H+ (R00623, EC 1.1.1.1). Catalysed by S-(hydroxymethyl)glutathione dehydrogenase / alcohol dehydrogenase: BV82_0554; alcohol dehydrogenase: yiaY (BV82_5069).
  Aldehyde <=> Fatty acid. Aldehyde + NAD+ + H2O <=> Fatty acid + NADH + H+ (R00631, EC 1.2.1.3). Catalysed by aldehyde dehydrogenase (NAD+): BV82_5128.
  Oxidized rubredoxin => Reduced rubredoxin. 2 Reduced rubredoxin + NAD+ + H+ <=> 2 Oxidized rubredoxin + NADH (R02000, EC 1.18.1.1). Catalysed by rubredoxin---NAD+ reductase: BV82_2204.

Modules complete in this genome:
  beta-Oxidation, acyl-CoA synthesis (M00086)
  beta-Oxidation (M00087)
